# Protein translocation > nucleus > nucleocytoplasmic transport

Organism: Vaccinium macrocarpon
Source: MapMan bin assignment (PLAZA 5.0)

Protein translocation > nucleus > nucleocytoplasmic transport > nuclear pore complex (NPC) (34):
vmacro01638 vmacro01812 vmacro05295 vmacro05371 vmacro05867 vmacro06051 vmacro06129 vmacro07277 vmacro07758 vmacro09059 vmacro09398 vmacro09616 vmacro10050 vmacro10051 vmacro10333 vmacro10693 vmacro11473 vmacro12909 vmacro13469 vmacro13906 vmacro14139 vmacro15054 vmacro17377 vmacro17378 vmacro17738
vmacro17739 vmacro18867 vmacro18921 vmacro19039 vmacro21306 vmacro21307 vmacro22231 vmacro22702 vmacro23276

Protein translocation > nucleus > nucleocytoplasmic transport > cargo receptor activities (24):
vmacro06506, vmacro06399, vmacro19781, vmacro20299, vmacro08078, vmacro18368, vmacro20311, vmacro07757, vmacro20493, vmacro07993, vmacro02292, vmacro02419, vmacro01542, vmacro04234, vmacro00563, vmacro19341, vmacro07588, vmacro19718, vmacro19990, vmacro07844, vmacro07589, vmacro19885, vmacro22036, vmacro01578

Protein translocation > nucleus > nucleocytoplasmic transport > GTPase (Ran) (3):
vmacro16926, vmacro20649, vmacro06185

Protein translocation > nucleus > nucleocytoplasmic transport > Ran-activating protein (Ran-GAP) (2):
- vmacro02571
- vmacro15324

Protein translocation > nucleus > nucleocytoplasmic transport > Ran-activation accessory protein (RanBP1) (2):
- vmacro20511
- vmacro14608

Protein translocation > nucleus > nucleocytoplasmic transport > RanGDP-specific nuclear import factor (NTF2) (5):
vmacro05966, vmacro15826, vmacro00576, vmacro00577, vmacro18352

Identifier: 23.5.1
Parent bin: Protein translocation > nucleus
Child terms with annotated genes: Protein translocation > nucleus > nucleocytoplasmic transport > nuclear pore complex (NPC) (34); Protein translocation > nucleus > nucleocytoplasmic transport > cargo receptor activities (24); Protein translocation > nucleus > nucleocytoplasmic transport > GTPase (Ran) (3); Protein translocation > nucleus > nucleocytoplasmic transport > Ran-activating protein (Ran-GAP) (2); Protein translocation > nucleus > nucleocytoplasmic transport > Ran-activation accessory protein (RanBP1) (2); Protein translocation > nucleus > nucleocytoplasmic transport > RanGDP-specific nuclear import factor (NTF2) (5)
